Clusters of the STRING functional association network
Organism: Cynara cardunculus var. scolymus

Phagocytic vesicle: Ccrd_025285, Ccrd_021113, Ccrd_021118, Ccrd_021117, Ccrd_021115
RNA polymerase, N-terminal, and RNA polymerase Rpb1, domain 1: Ccrd_005765, Ccrd_020639, Ccrd_016997, Ccrd_000927, Ccrd_018385
Phylloplanin-like: Ccrd_025875, Ccrd_005981, Ccrd_021131, Ccrd_016466, Ccrd_010689
mRNA decay by 5 to 3 exoribonuclease, and Coenzyme A pyrophosphatase: Ccrd_024746, Ccrd_007914, Ccrd_007376, Ccrd_006841, Ccrd_005838, Ccrd_005029, Ccrd_000101, LSM1, Ccrd_022461, Ccrd_016341, LSM1-2, Ccrd_014596, Ccrd_013322, Ccrd_013011, Ccrd_011894, Ccrd_011297, Ccrd_008904, Ccrd_006839, Ccrd_005919, Ccrd_000865, Ccrd_002505, Ccrd_022509, Ccrd_016382, Ccrd_016209, Ccrd_014759, Ccrd_012355, Ccrd_019358
mRNA decay by 5 to 3 exoribonuclease, and D-aminoacyl-tRNA deacylase: Ccrd_024746, Ccrd_007914, Ccrd_007376, Ccrd_006841, Ccrd_005029, Ccrd_000101, LSM1, Ccrd_022461, LSM1-2, Ccrd_013322, Ccrd_011894, Ccrd_011297, Ccrd_008904, Ccrd_006839, Ccrd_002505, Ccrd_022509, Ccrd_016382, Ccrd_016209, Ccrd_014759, Ccrd_012355, Ccrd_019358
mRNA decay by 5 to 3 exoribonuclease: Ccrd_024746, Ccrd_007914, Ccrd_007376, Ccrd_006841, LSM1, Ccrd_022461, LSM1-2, Ccrd_013322, Ccrd_011894, Ccrd_011297, Ccrd_008904, Ccrd_002505, Ccrd_022509, Ccrd_016382, Ccrd_014759, Ccrd_019358
Deadenylation-independent decapping of nuclear-transcribed mRNA, and Enhancer of mRNA-decapping protein 4-like: Ccrd_024746, Ccrd_007914, Ccrd_007376, Ccrd_011894, Ccrd_011297, Ccrd_022509, Ccrd_016382, Ccrd_014759
Cytosolic large ribosomal subunit: Ccrd_008054, Ccrd_004997, Ccrd_002813, Ccrd_000831, Ccrd_022781, Ccrd_021690, Ccrd_020520, Ccrd_015365, Ccrd_014180, Ccrd_011476, Ccrd_009223, Ccrd_009086, Ccrd_003405, Ccrd_022658, Ccrd_021908, Ccrd_021939, Ccrd_016789, Ccrd_013318, Ccrd_013058, Ccrd_005523
mRNA decay by 5 to 3 exoribonuclease: Ccrd_022461, LSM1-2, Ccrd_013322, Ccrd_008904, Ccrd_002505, Ccrd_019358
CCR4-NOT complex: Ccrd_024297, Ccrd_008799, Ccrd_007692, Ccrd_007696, Ccrd_007364, Ccrd_006092, Ccrd_004155, Ccrd_003354, Ccrd_003343, Ccrd_003238, Ccrd_022879, Ccrd_022616, Ccrd_019685, Ccrd_018172, Ccrd_018138, Ccrd_017113, Ccrd_016706, Ccrd_016534, Ccrd_015293, Ccrd_013289, Ccrd_013226, Ccrd_011848, Ccrd_009586, Ccrd_009550, Ccrd_002300, Ccrd_000794, Ccrd_023031, Ccrd_021932, Ccrd_019193, Ccrd_016021, Ccrd_014515, Ccrd_009884, Ccrd_003360, Ccrd_001452, Ccrd_015581, Ccrd_015003
TP53 regulates transcription of additional cell cycle genes whose exact role in the p53 pathway remain uncertain: Ccrd_024297, Ccrd_008799, Ccrd_007692, Ccrd_007696, Ccrd_007364, Ccrd_006092, Ccrd_004155, Ccrd_003354, Ccrd_003343, Ccrd_022879, Ccrd_022616, Ccrd_019685, Ccrd_018138, Ccrd_017113, Ccrd_016706, Ccrd_016534, Ccrd_015293, Ccrd_013289, Ccrd_013226, Ccrd_011848, Ccrd_009586, Ccrd_002300, Ccrd_000794, Ccrd_023031, Ccrd_021932, Ccrd_016021, Ccrd_014515, Ccrd_009884, Ccrd_003360, Ccrd_015003
Mixed, incl. Translation protein SH3-like domain superfamily, and Ribosomal protein L23: Ccrd_004997, Ccrd_002813, Ccrd_000831, Ccrd_022781, Ccrd_020520, Ccrd_015365, Ccrd_014180, Ccrd_011476, Ccrd_003405, Ccrd_022658, Ccrd_021908, Ccrd_021939, Ccrd_016789, Ccrd_013318, Ccrd_005523
TP53 regulates transcription of additional cell cycle genes whose exact role in the p53 pathway remain uncertain: Ccrd_024297, Ccrd_008799, Ccrd_007692, Ccrd_007364, Ccrd_006092, Ccrd_004155, Ccrd_003354, Ccrd_003343, Ccrd_022879, Ccrd_022616, Ccrd_019685, Ccrd_018138, Ccrd_017113, Ccrd_016706, Ccrd_016534, Ccrd_013226, Ccrd_011848, Ccrd_009586, Ccrd_000794, Ccrd_021932, Ccrd_016021, Ccrd_014515, Ccrd_003360
TP53 regulates transcription of additional cell cycle genes whose exact role in the p53 pathway remain uncertain: Ccrd_008799, Ccrd_007692, Ccrd_007364, Ccrd_006092, Ccrd_004155, Ccrd_003354, Ccrd_003343, Ccrd_022879, Ccrd_022616, Ccrd_019685, Ccrd_016706, Ccrd_013226, Ccrd_011848, Ccrd_009586, Ccrd_000794, Ccrd_014515, Ccrd_003360
Not2/Not3/Not5, and CCR4-NOT transcription complex subunit 1: Ccrd_008799, Ccrd_007364, Ccrd_004155, Ccrd_003354, Ccrd_003343
Not2/Not3/Not5, and CCR4-NOT transcription complex subunit 1: Ccrd_006092, Ccrd_022616, Ccrd_013226, Ccrd_000794, Ccrd_014515
Mixed, incl. Ribosomal protein L23, and Ribosomal protein L29e: Ccrd_002813, Ccrd_022781, Ccrd_020520, Ccrd_014180, Ccrd_011476, Ccrd_003405, Ccrd_022658, Ccrd_021908, Ccrd_016789, Ccrd_005523
Est1/Ebs1-like, and Exon-exon junction complex: Ccrd_007619, Ccrd_001109, Ccrd_019751, Ccrd_018255, Ccrd_014079, Ccrd_010609, Ccrd_021602, Ccrd_019958, Ccrd_013455, Ccrd_004959
Est1/Ebs1-like, and PIK-related kinase: Ccrd_019751, Ccrd_018255, Ccrd_014079, Ccrd_021602, Ccrd_013455
Mixed, incl. Ribosomal protein L23, and Ribosomal protein L29e: Ccrd_002813, Ccrd_014180, Ccrd_022658, Ccrd_021908, Ccrd_005523
Mixed, incl. Zinc finger domain, and Cold shock domain: Ccrd_026181, Ccrd_007509, Ccrd_005651, Ccrd_004558, Ccrd_001402, Ccrd_000990, Ccrd_000487, Ccrd_023152, Ccrd_022485, Ccrd_021855, Ccrd_021721, Ccrd_021204, Ccrd_020702, Ccrd_018779, Ccrd_018627, Ccrd_017602, Ccrd_017055, Ccrd_016570, Ccrd_015903, Ccrd_014536, Ccrd_014423, Ccrd_014287, Ccrd_013115, Ccrd_012900, Ccrd_012549, Ccrd_011821, Ccrd_010702, Ccrd_010056, Ccrd_009727, Ccrd_009393, Ccrd_024203, Ccrd_024202, Ccrd_026113, Ccrd_025520, Ccrd_024957, Ccrd_005266, Ccrd_003747, Ccrd_003753, Ccrd_000040, Ccrd_019874, Ccrd_019458, Ccrd_015842, Ccrd_013446, Ccrd_011171, Ccrd_024349, Ccrd_007701, Ccrd_005056, Ccrd_004137, Ccrd_002151, Ccrd_001897, Ccrd_021534, Ccrd_012248
Mixed, incl. Zinc finger domain, and Cold shock domain: Ccrd_026181, Ccrd_007509, Ccrd_005651, Ccrd_004558, Ccrd_001402, Ccrd_000990, Ccrd_023152, Ccrd_022485, Ccrd_021855, Ccrd_021721, Ccrd_021204, Ccrd_020702, Ccrd_018779, Ccrd_018627, Ccrd_017602, Ccrd_017055, Ccrd_016570, Ccrd_015903, Ccrd_014536, Ccrd_014423, Ccrd_014287, Ccrd_013115, Ccrd_012900, Ccrd_012549, Ccrd_011821, Ccrd_010702, Ccrd_009727, Ccrd_009393, Ccrd_024203, Ccrd_024202, Ccrd_026113, Ccrd_025520, Ccrd_024957, Ccrd_005266, Ccrd_003753, Ccrd_000040, Ccrd_019874, Ccrd_015842, Ccrd_013446, Ccrd_011171, Ccrd_024349, Ccrd_007701, Ccrd_005056, Ccrd_004137, Ccrd_002151, Ccrd_001897, Ccrd_012248
Mixed, incl. Zinc finger domain, and Cold shock domain: Ccrd_026181, Ccrd_005651, Ccrd_001402, Ccrd_000990, Ccrd_023152, Ccrd_022485, Ccrd_021721, Ccrd_021204, Ccrd_020702, Ccrd_018779, Ccrd_017602, Ccrd_017055, Ccrd_016570, Ccrd_015903, Ccrd_014536, Ccrd_014423, Ccrd_014287, Ccrd_013115, Ccrd_012900, Ccrd_012549, Ccrd_011821, Ccrd_010702, Ccrd_009393, Ccrd_024203, Ccrd_024202, Ccrd_025520, Ccrd_024957, Ccrd_005266, Ccrd_000040, Ccrd_015842, Ccrd_013446, Ccrd_011171, Ccrd_024349, Ccrd_007701, Ccrd_004137, Ccrd_002151, Ccrd_001897, Ccrd_012248
Mixed, incl. Cold shock domain, and PTBP1-like, RNA recognition motif 2: Ccrd_005651, Ccrd_001402, Ccrd_000990, Ccrd_023152, Ccrd_022485, Ccrd_021721, Ccrd_021204, Ccrd_020702, Ccrd_018779, Ccrd_017602, Ccrd_017055, Ccrd_016570, Ccrd_014536, Ccrd_014423, Ccrd_014287, Ccrd_013115, Ccrd_012900, Ccrd_012549, Ccrd_011821, Ccrd_010702, Ccrd_009393, Ccrd_024203, Ccrd_024202, Ccrd_025520, Ccrd_005266, Ccrd_024349, Ccrd_002151, Ccrd_001897
Mixed, incl. Cold shock domain, and PTBPH1/PTBPH2, RNA recognition motif 3: Ccrd_005651, Ccrd_001402, Ccrd_000990, Ccrd_023152, Ccrd_022485, Ccrd_021721, Ccrd_021204, Ccrd_020702, Ccrd_018779, Ccrd_017602, Ccrd_017055, Ccrd_014536, Ccrd_014287, Ccrd_013115, Ccrd_012900, Ccrd_011821, Ccrd_010702, Ccrd_024202, Ccrd_025520, Ccrd_005266, Ccrd_024349, Ccrd_002151, Ccrd_001897
Mixed, incl. Cold shock domain, and PTBPH1/PTBPH2, RNA recognition motif 3: Ccrd_000990, Ccrd_023152, Ccrd_021721, Ccrd_020702, Ccrd_018779, Ccrd_017602, Ccrd_017055, Ccrd_014536, Ccrd_013115, Ccrd_012900, Ccrd_011821, Ccrd_010702, Ccrd_024202, Ccrd_025520, Ccrd_005266, Ccrd_024349, Ccrd_002151, Ccrd_001897
Mixed, incl. PTBPH1/PTBPH2, RNA recognition motif 2, and B30.2/SPRY domain: Ccrd_000990, Ccrd_021721, Ccrd_020702, Ccrd_017602, Ccrd_017055, Ccrd_014536, Ccrd_013115, Ccrd_012900, Ccrd_025520, Ccrd_024349, Ccrd_002151, Ccrd_001897
Mixed, incl. Ubiquitin elongating factor core, and PTBPH1/PTBPH2, RNA recognition motif 2: Ccrd_000990, Ccrd_014536, Ccrd_013115, Ccrd_012900, Ccrd_002151
Zinc finger, RanBP2-type superfamily: Ccrd_026181, Ccrd_015903, Ccrd_015842, Ccrd_007701, Ccrd_012248
Mixed, incl. Negative regulation of long-day photoperiodism, flowering, and Positive regulation of seed germination: Ccrd_007509, Ccrd_004558, Ccrd_021855, Ccrd_018627, Ccrd_009727, Ccrd_026113, Ccrd_003753, Ccrd_019874
Vicinal oxygen chelate (VOC) domain, and poly(A) binding: Ccrd_000487, Ccrd_010056, Ccrd_003747, Ccrd_019458, Ccrd_021534
Processing of Intronless Pre-mRNAs, and 5-3 exonuclease activity: Ccrd_026378, Ccrd_026342, Ccrd_025239, Ccrd_024834, Ccrd_024795, Ccrd_026301, Ccrd_007956, Ccrd_007793, Ccrd_007790, Ccrd_006724, Ccrd_006726, Ccrd_006702, Ccrd_006725, Ccrd_006010, Ccrd_005226, Ccrd_004222, Ccrd_003251, Ccrd_003061, Ccrd_001521, Ccrd_001472, Ccrd_000501, Ccrd_000502, Ccrd_023808, Ccrd_023183, Ccrd_023067, Ccrd_023065, Ccrd_022950, Ccrd_022479, Ccrd_020566, Ccrd_020554, Ccrd_020555, Ccrd_020234, Ccrd_019759, Ccrd_019292, Ccrd_015722, Ccrd_013876, Ccrd_013793, Ccrd_013641, Ccrd_012373, Ccrd_011457, Ccrd_010561, Ccrd_009933, Ccrd_009655, Ccrd_009692, Ccrd_024065, Ccrd_025676, Ccrd_008615, Ccrd_007789, Ccrd_006838, Ccrd_017140, Ccrd_015298, Ccrd_012847, Ccrd_011468, Ccrd_025106, Ccrd_006538, Ccrd_006006, Ccrd_000521, Ccrd_011310, Ccrd_009869
Processing of Intronless Pre-mRNAs, and Telomere maintenance in response to DNA damage: Ccrd_026378, Ccrd_025239, Ccrd_024834, Ccrd_007956, Ccrd_007793, Ccrd_007790, Ccrd_006702, Ccrd_006010, Ccrd_005226, Ccrd_004222, Ccrd_003061, Ccrd_001472, Ccrd_000501, Ccrd_000502, Ccrd_023808, Ccrd_023183, Ccrd_023067, Ccrd_023065, Ccrd_022950, Ccrd_022479, Ccrd_020566, Ccrd_020554, Ccrd_020555, Ccrd_020234, Ccrd_019759, Ccrd_015722, Ccrd_013793, Ccrd_013641, Ccrd_011457, Ccrd_010561, Ccrd_009933, Ccrd_009655, Ccrd_009692, Ccrd_024065, Ccrd_025676, Ccrd_007789, Ccrd_006838, Ccrd_017140, Ccrd_015298, Ccrd_012847, Ccrd_011468, Ccrd_025106, Ccrd_006538, Ccrd_000521, Ccrd_009869
Processing of Intronless Pre-mRNAs, and Telomere maintenance in response to DNA damage: Ccrd_026378, Ccrd_025239, Ccrd_024834, Ccrd_007956, Ccrd_007793, Ccrd_007790, Ccrd_006702, Ccrd_005226, Ccrd_004222, Ccrd_003061, Ccrd_001472, Ccrd_000501, Ccrd_000502, Ccrd_023808, Ccrd_023183, Ccrd_023067, Ccrd_022950, Ccrd_022479, Ccrd_020566, Ccrd_020554, Ccrd_020555, Ccrd_019759, Ccrd_015722, Ccrd_013793, Ccrd_013641, Ccrd_011457, Ccrd_010561, Ccrd_009933, Ccrd_009655, Ccrd_024065, Ccrd_025676, Ccrd_007789, Ccrd_006838, Ccrd_017140, Ccrd_012847, Ccrd_011468, Ccrd_025106, Ccrd_006538, Ccrd_000521, Ccrd_009869
Processing of Intronless Pre-mRNAs, and N6-methyladenosine-containing RNA binding: Ccrd_025239, Ccrd_024834, Ccrd_007956, Ccrd_007790, Ccrd_006702, Ccrd_005226, Ccrd_004222, Ccrd_003061, Ccrd_001472, Ccrd_000501, Ccrd_000502, Ccrd_023808, Ccrd_023183, Ccrd_022950, Ccrd_022479, Ccrd_020566, Ccrd_020554, Ccrd_020555, Ccrd_019759, Ccrd_015722, Ccrd_013793, Ccrd_013641, Ccrd_011457, Ccrd_010561, Ccrd_009933, Ccrd_009655, Ccrd_025676, Ccrd_007789, Ccrd_006838, Ccrd_017140, Ccrd_011468, Ccrd_025106, Ccrd_006538, Ccrd_000521, Ccrd_009869
Processing of Intronless Pre-mRNAs, and N6-methyladenosine-containing RNA binding: Ccrd_025239, Ccrd_024834, Ccrd_007956, Ccrd_007790, Ccrd_006702, Ccrd_005226, Ccrd_004222, Ccrd_003061, Ccrd_001472, Ccrd_000501, Ccrd_000502, Ccrd_023183, Ccrd_022950, Ccrd_022479, Ccrd_020566, Ccrd_020554, Ccrd_020555, Ccrd_019759, Ccrd_013793, Ccrd_011457, Ccrd_010561, Ccrd_009933, Ccrd_009655, Ccrd_025676, Ccrd_006838, Ccrd_017140, Ccrd_011468, Ccrd_006538, Ccrd_000521, Ccrd_009869
Processing of Intronless Pre-mRNAs, and N6-methyladenosine-containing RNA binding: Ccrd_025239, Ccrd_024834, Ccrd_007956, Ccrd_006702, Ccrd_005226, Ccrd_004222, Ccrd_003061, Ccrd_001472, Ccrd_000501, Ccrd_000502, Ccrd_023183, Ccrd_022950, Ccrd_022479, Ccrd_020566, Ccrd_020554, Ccrd_019759, Ccrd_013793, Ccrd_011457, Ccrd_010561, Ccrd_009933, Ccrd_025676, Ccrd_006838, Ccrd_017140, Ccrd_000521, Ccrd_009869
mRNA cleavage factor complex, and N6-methyladenosine-containing RNA binding: Ccrd_025239, Ccrd_006702, Ccrd_005226, Ccrd_004222, Ccrd_003061, Ccrd_001472, Ccrd_000501, Ccrd_000502, Ccrd_013793, Ccrd_011457, Ccrd_010561, Ccrd_009933, Ccrd_025676, Ccrd_006838, Ccrd_017140, Ccrd_000521
Mixed, incl. Polyribonucleotide 5-hydroxyl-kinase Clp1/Grc3, and Fip1 motif: Ccrd_025239, Ccrd_005226, Ccrd_001472, Ccrd_000501, Ccrd_009933
mRNA 3-end processing by stem-loop binding and cleavage, and CPSF A subunit region: Ccrd_013793, Ccrd_011457, Ccrd_010561, Ccrd_017140, Ccrd_000521
